AGORA2 Lactobacillus brevis KB290: Cell wall biosynthesis
Organism: Lactobacillus brevis KB290
69 reactions and 43 genes.
Reactions are grouped by the subsystem they have in other AGORA2 strains.

reaction | equation | compartment | EC | gene rule | PMID
R07384 | CMP + 2 H+ + Plasmenylethanolamine <-> 1-Alkenyl-2-acylglycerol + CDP-ethanolamine(1-) | cytoplasm | - | mraY or LVISKB_RS06920 | -
CDP-glycerol polyglycerophosphate glycerophosphotransferase | N-Acetyl-beta-D-mannosaminyl-1,4-N-acetyl-D- glucosaminyldiphosphoundecaprenol + 45 CDPglycerol <-> 45 CMP + 45 H+ + Prenol-45n teichoic acid | cytoplasm | - | LVISKB_RS06145 and (LVISKB_RS07895 or LVISKB_RS01860 or LVISKB_RS06135) | -
D-alanine-polyphosphoribitol ligase | 45 D-alanine + 45 ATP + Prenol-45n teichoic acid -> 45 AMP + 45 H2O + 45 Diphosphate + Prenol-45n teichoic acid-alanine substituted | cytoplasm | - | (LVISKB_RS06275 or dltC) and LVISKB_RS06285 and LVISKB_RS06280 and LVISKB_RS06270 | -
Teichoic acid D-alanine substituted export | Peptidoglycan polymer (n-1 subunits) + Prenol-45n teichoic acid-alanine substituted <-> glycerol teichoic acid (n=45), linked, D-ala substituted + Undecaprenyl phosphate | cytoplasm | - | LVISKB_RS06140 and LVISKB_RS03460 | -
UDP-N-acetylglucosamine:undecaprenylphosphate N-acetylglucosamine -1-phosphate transferase | UDP-N-acetyl-alpha-D-glucosamine(2-) + Undecaprenyl phosphate -> UMP + Undecaprenyl diphospho N-acetyl-glucosamine | cytoplasm | 2.7.8.33 | LVISKB_RS03105 | -
Minor teichoic acid synthesis (n=30) | H2O + 30 UDP-N-acetyl-D-galactosamine(2-) + 30 UDPglucose <-> minor teichoic acid (acetylgalactosamine glucose phosphate, n=30) + 30 UDP + 30 UMP | cytoplasm | - | - | -
phospho-N-acetylmuramoyl-pentapeptide-transferase (gamma-glutamate) | UDP-N-acetylmuramoyl-L-alanyl-gamma-D-glutamyl-L-lysyl-D-alanyl-D-alanine + Undecaprenyl phosphate -> Undecaprenyl-diphospho-N-acetylmuramoyl-L-alanyl-gamma-D-glutamyl-L-lysyl-D-alanyl-D-alanine + UMP | cytoplasm | 2.7.8.13 | mraY or LVISKB_RS06920 | -
UDP-N-acetylglucosamine-N-acetylmuramyl-(pentapeptide)pyrophosphoryl-undecaprenol N-acetylglucosamine transferase | Undecaprenyl-diphospho-N-acetylmuramoyl-L-alanyl-gamma-D-glutamyl-L-lysyl-D-alanyl-D-alanine + UDP-N-acetyl-alpha-D-glucosamine(2-) -> H+ + Undecaprenyl-diphospho-N-acetylmuramoyl-(N-acetylglucosamine)-L-alanyl-gamma-D-glutamyl-L-lysyl-D-alanyl-D-alanine + UDP | cytoplasm | 2.4.1.227 | WP_011668175.1 or LVISKB_RS06910 or WP_011668238.1 | -
glutamine synthetase (uaaGgla) | ATP + Ammonium + Undecaprenyl-diphospho-N-acetylmuramoyl-(N-acetylglucosamine)-L-alanyl-gamma-D-glutamyl-L-lysyl-D-alanyl-D-alanine -> ADP + H+ + phosphate + Undecaprenyl-diphospho-N-acetylmuramoyl-(N-acetylglucosamine)-L-alanyl-D-isoglutaminyl-L-lysyl-D-alanyl-D-alanine | cytoplasm | 6.3.1.2 | LVISKB_RS04905 | -
phospho-N-acetylmuramoyl-pentapeptide-transferase (meso-2,6-diaminopimelate) | Undecaprenyl phosphate + UDP-N-acetylmuramoyl-L-alanyl-D-glutamyl-meso-2,6-diaminopimeloyl-D-alanyl-D-alanine -> Undecaprenyl-diphospho-N-acetylmuramoyl-L-alanyl-D-glutamyl-meso-2,6-diaminopimeloyl-D-alanyl-D-alanine + UMP | cytoplasm | 2.7.8.13 | mraY or LVISKB_RS06920 | -
UDP-N-acetylglucosamine-N-acetylmuramyl-(pentapeptide)pyrophosphoryl-undecaprenol N-acetylglucosamine transferase | UDP-N-acetyl-alpha-D-glucosamine(2-) + Undecaprenyl-diphospho-N-acetylmuramoyl-L-alanyl-D-glutamyl-meso-2,6-diaminopimeloyl-D-alanyl-D-alanine -> H+ + Undecaprenyl-diphospho-N-acetylmuramoyl-(N-acetylglucosamine)-L-ala-D-glu-meso-2,6-diaminopimeloyl-D-ala-D-ala + UDP | cytoplasm | 2.4.1.227 | WP_011668175.1 or LVISKB_RS06910 or WP_011668238.1 | -
glutamine synthetase (uaagmda) | ATP + Ammonium + Undecaprenyl-diphospho-N-acetylmuramoyl-(N-acetylglucosamine)-L-ala-D-glu-meso-2,6-diaminopimeloyl-D-ala-D-ala -> ADP + H+ + phosphate + Undecaprenyl-diphospho-N-acetylmuramoyl-(N-acetylglucosamine)-L-alanyl-D-glutaminyl-meso-2,6-diaminopimeloyl-D-alanyl-D-alanine | cytoplasm | 6.3.1.2 | LVISKB_RS04905 | -
Peptidoglycan subunit synthesis | Peptidoglycan polymer (n-1 subunits) + H+ + Undecaprenyl-diphospho-N-acetylmuramoyl-(N-acetylglucosamine)-L-ala-D-glu-meso-2,6-diaminopimeloyl-D-ala-D-ala -> Peptidoglycan polymer (n subunits) + CO2 + Undecaprenyl diphosphate | cytoplasm | - | LVISKB_RS05585 or LVISKB_RS07110 | -
undecaprenyl-diphosphatase | H2O + Undecaprenyl diphosphate -> H+ + phosphate + Undecaprenyl phosphate | cytoplasm | 3.6.1.27 | - | -
Teichoic acid glucose substituted export | Peptidoglycan polymer (n-1 subunits) + Prenol-45n teichoic acid-glucose substituted <-> glycerol teichoic acid (n=45), linked, glucose substituted + Undecaprenyl phosphate | cytoplasm | - | LVISKB_RS06140 and LVISKB_RS03460 | -
Teichoic acid unsubstituted export | Peptidoglycan polymer (n-1 subunits) + Prenol-45n teichoic acid <-> glycerol teichoic acid (n=45), linked, unsubstituted + Undecaprenyl phosphate | cytoplasm | - | LVISKB_RS06140 and LVISKB_RS03460 | -
Polyglycerol-phosphate alpha-glucosyltransferase | Prenol-45n teichoic acid + 45 UDPglucose <-> 45 H+ + Prenol-45n teichoic acid-glucose substituted + 45 UDP | cytoplasm | - | LVISKB_RS07005 or LVISKB_RS06990 or WP_011668190.1 or LVISKB_RS06985 or DQN51_RS07295 or LVISKB_RS07010 or LVISKB_RS07000 | -
Ethanolamine ammonia-lyase | Ethanolamine -> Acetaldehyde + Ammonium | cytoplasm | 4.3.1.7 | WP_011667022.1 or LVISKB_RS01075 | -
glucosamine-1-phosphate N-acetyltransferase | Acetyl-CoA + D-Glucosamine 1-phosphate -> N-Acetyl-D-glucosamine 1-phosphate + CoA + H+ | cytoplasm | 2.3.1.157 | 1001583.3.473_5_4.peg | -
glutamine synthetase (uaaAgld) | ATP + Ammonium + Undecaprenyl-diphospho-N-acetylmuramoyl-(N-acetylglucosamine)-L-alanyl-D-glutamyl-L-lysyl-D-alanyl-D-alanine -> ADP + H+ + phosphate + Undecaprenyl-diphospho-N-acetylmuramoyl-(N-acetylglucosamine)-L-alanyl-D-glutaminyl-L-lysyl-D-alanyl-D-alanine | cytoplasm | 6.3.1.2 | LVISKB_RS04905 | -
Hexadecanoyl(palmitoyl)-glycerol-3-phosphate O-acyltransferase | Glycerol 3-phosphate + fa6coa,Iso-C16:0 CoA Isohexadecanoyl-CoA <-> 1-hexadecanoyl-sn-glycerol 3-phosphate + CoA | cytoplasm | - | unknown gene and LVISKB_RS05085 | -
phosphoglucosamine mutase | D-Glucosamine 1-phosphate <-> D-Glucosamine 6-phosphate | cytoplasm | 5.4.2.10 | 1001583.3.687_3.peg | -
Stearoyl-glycerol-3-phosphate O-acyltransferase | Glycerol 3-phosphate + Stearoyl-CoA (n-C18:0CoA) -> 1-octadecanoyl-sn-glycerol 3-phosphate + CoA | cytoplasm | - | LVISKB_RS05085 and unknown gene | -
Tetradecanoyl-CoA(myristoyl)-glycerol-3-phosphate O-acyltransferase | Glycerol 3-phosphate + Tetradecanoyl-CoA (n-C14:0CoA) <-> 1-tetradecanoyl-sn-glycerol 3-phosphate + CoA | cytoplasm | - | LVISKB_RS05085 and unknown gene | -
DTDP-4-Dehydrorhamnose 3, 5-Epimerase | dTDP-4-dehydro-6-deoxy-alpha-D-glucose(2-) -> dTDP-4-dehydro-6-deoxy-L-mannose(2-) | cytoplasm | 5.1.3.13 | LVISKB_RS07875 or WP_015474001.1 | -
myristoyl-lipoteichoic acid synthesis (n=24), linked, unsubstituted | 24 CDPglycerol + Diglucosyl-1,2 dimyristoylglycerol <-> 24 CMP + 24 H+ + Myristoyllipoteichoic acid (n=24), linked, unsubstituted | cytoplasm | 2.7.8.12 | LVISKB_RS06135 or LVISKB_RS01860 or LVISKB_RS07895 | -
Myristoyl-lipoteichoic acid synthesis n=24 linked glucose substituted | Myristoyllipoteichoic acid (n=24), linked, unsubstituted + 24 UDPglucose <-> 24 H+ + Myristoyllipoteichoic acid (n=24), linked, glucose substituted + 24 UDP | cytoplasm | - | LVISKB_RS07005 or LVISKB_RS06985 or DQN51_RS07295 or LVISKB_RS07010 or WP_011668190.1 or LVISKB_RS06990 or LVISKB_RS07000 | -
Myristoyl-lipoteichoic acid synthesis n=24 unlinked D-alanine substituted | 24 D-alanine + 24 ATP + Myristoyllipoteichoic acid (n=24), linked, unsubstituted -> 24 AMP + 24 H2O + Myristoyllipoteichoic acid (n=24), linked, D-alanine substituted + 24 Diphosphate | cytoplasm | - | LVISKB_RS06270 | -
myristoyl-lipoteichoic acid synthesis (n=24), linked, N-acetylglucosamine substituted | Myristoyllipoteichoic acid (n=24), linked, unsubstituted + 24 UDP-N-acetyl-alpha-D-glucosamine(2-) <-> 24 H+ + Myristoyllipoteichoic acid (n=24), linked, N-acetyl-D-glucosamine + 24 UDP | cytoplasm | 2.7.8.- | LVISKB_RS03105 | -
palmitoyl-lipoteichoic acid synthesis (n=24), linked, unsubstituted | 24 CDPglycerol + Diglucosyl-1,2 dipalmitoylglycerol <-> 24 CMP + 24 H+ + Palmitoyllipoteichoic acid (n=24), linked, unsubstituted | cytoplasm | 2.7.8.12 | LVISKB_RS06135 or LVISKB_RS01860 or LVISKB_RS07895 | -
Palmitoyl-lipoteichoic acid synthesis n=24 linked glucose substituted | Palmitoyllipoteichoic acid (n=24), linked, unsubstituted + 24 UDPglucose <-> 24 H+ + Palmitoyllipoteichoic acid (n=24), linked, glucose substituted + 24 UDP | cytoplasm | - | LVISKB_RS06985 or DQN51_RS07295 or LVISKB_RS07010 or LVISKB_RS06990 or WP_011668190.1 or LVISKB_RS07000 or LVISKB_RS07005 | -
Palmitoyl-lipoteichoic acid synthesis n=24 unlinked D-alanine substituted | 24 D-alanine + 24 ATP + Palmitoyllipoteichoic acid (n=24), linked, unsubstituted -> 24 AMP + 24 H2O + Palmitoyllipoteichoic acid (n=24), linked, D-alanine substituted + 24 Diphosphate | cytoplasm | - | LVISKB_RS06270 | -
palmitoyl-lipoteichoic acid synthesis (n=24), linked, N-acetylglucosamine substituted | Palmitoyllipoteichoic acid (n=24), linked, unsubstituted + 24 UDP-N-acetyl-alpha-D-glucosamine(2-) <-> 24 H+ + Palmitoyllipoteichoic acid (n=24), linked, N-acetyl-D-glucosamine + 24 UDP | cytoplasm | 2.7.8.- | LVISKB_RS03105 | -
stearoyl-lipoteichoic acid synthesis (n=24), linked, unsubstituted | 24 CDPglycerol + Diglucosyl-1,2 distearoylglycerol <-> 24 CMP + 24 H+ + Stearoyllipoteichoic acid (n=24), linked, unsubstituted | cytoplasm | 2.7.8.12 | LVISKB_RS06135 or LVISKB_RS01860 or LVISKB_RS07895 | -
Stearoyl-lipoteichoic acsd synthesis n=24 linked glucose substituted | Stearoyllipoteichoic acid (n=24), linked, unsubstituted + 24 UDPglucose <-> 24 H+ + Stearoyllipoteichoic acid (n=24), linked, glucose substituted + 24 UDP | cytoplasm | - | LVISKB_RS07005 or WP_011668190.1 or LVISKB_RS06990 or DQN51_RS07295 or LVISKB_RS06985 or LVISKB_RS07010 or LVISKB_RS07000 | -
Stearoyl-lipoteichoic acid synthesis n=24 unlinked D-alanine substituted | 24 D-alanine + 24 ATP + Stearoyllipoteichoic acid (n=24), linked, unsubstituted -> 24 AMP + 24 H2O + 24 Diphosphate + Stearoyllipoteichoic acid (n=24), linked, D-alanine substituted | cytoplasm | - | LVISKB_RS06270 | -
stearoyl-lipoteichoic acid synthesis (n=24), linked, N-acetylglucosamine substituted | Stearoyllipoteichoic acid (n=24), linked, unsubstituted + 24 UDP-N-acetyl-alpha-D-glucosamine(2-) <-> 24 H+ + Stearoyllipoteichoic acid (n=24), linked, N-acetyl-D-glucosamine + 24 UDP | cytoplasm | 2.7.8.- | LVISKB_RS03105 | -
anteisopentadecanoyl-lipoteichoic acid synthesis (n=24), linked, unsubstituted | 24 CDPglycerol + Diglucosyl-1,2 dianteisopentadecanoylglycerol <-> Anteisopentadecanoyllipoteichoic acid (n=24), linked, unsubstituted + 24 CMP + 24 H+ | cytoplasm | 2.7.8.12 | LVISKB_RS07895 or LVISKB_RS01860 or LVISKB_RS06135 | -
Anteisopentadecanoyl-lipoteichoic acid synthesis n=24 linked glucose substituted | Anteisopentadecanoyllipoteichoic acid (n=24), linked, unsubstituted + 24 UDPglucose <-> Anteisopentadecanoyllipoteichoic acid (n=24), linked, glucose substituted + 24 H+ + 24 UDP | cytoplasm | - | LVISKB_RS07010 or DQN51_RS07295 or LVISKB_RS06985 or LVISKB_RS06990 or WP_011668190.1 or LVISKB_RS07000 or LVISKB_RS07005 | -
Anteisopentadecanoyl-lipoteichoic acid synthesis n=24 unlinked D-alanine substituted | Anteisopentadecanoyllipoteichoic acid (n=24), linked, unsubstituted + 24 D-alanine + 24 ATP -> Anteisopentadecanoyllipoteichoic acid (n=24), linked, D-alanine substituted + 24 AMP + 24 H2O + 24 Diphosphate | cytoplasm | - | LVISKB_RS06270 | -
anteisopentadecanoyl-lipoteichoic acid synthesis (n=24), linked, N-acetylglucosamine substituted | Anteisopentadecanoyllipoteichoic acid (n=24), linked, unsubstituted + 24 UDP-N-acetyl-alpha-D-glucosamine(2-) <-> Anteisopentadecanoyllipoteichoic acid (n=24), linked, N-acetyl-D-glucosamine + 24 H+ + 24 UDP | cytoplasm | 2.7.8.- | LVISKB_RS03105 | -
anteisoheptadecanoyl-lipoteichoic acid synthesis (n=24), linked, unsubstituted | 24 CDPglycerol + Diglucosyl-1,2 dianteisoheptadecanoylglycerol <-> Anteisoheptadecanoyllipoteichoic acid (n=24), linked, unsubstituted + 24 CMP + 24 H+ | cytoplasm | 2.7.8.12 | LVISKB_RS07895 or LVISKB_RS01860 or LVISKB_RS06135 | -
Anteisoheptadecanoyl-lipoteichoic acid synthesis n=24 linked glucose substituted | Anteisoheptadecanoyllipoteichoic acid (n=24), linked, unsubstituted + 24 UDPglucose <-> Anteisoheptadecanoyllipoteichoic acid (n=24), linked, glucose substituted + 24 H+ + 24 UDP | cytoplasm | - | LVISKB_RS07005 or LVISKB_RS07000 or WP_011668190.1 or LVISKB_RS06990 or DQN51_RS07295 or LVISKB_RS06985 or LVISKB_RS07010 | -
Anteisoheptadecanoyl-lipoteichoic acid synthesis n=24 unlinked D-alanine substituted | Anteisoheptadecanoyllipoteichoic acid (n=24), linked, unsubstituted + 24 D-alanine + 24 ATP -> Anteisoheptadecanoyllipoteichoic acid (n=24), linked, D-alanine substituted + 24 AMP + 24 H2O + 24 Diphosphate | cytoplasm | - | LVISKB_RS06270 | -
anteisoheptadecanoyl-lipoteichoic acid synthesis (n=24), linked, N-acetylglucosamine substituted | Anteisoheptadecanoyllipoteichoic acid (n=24), linked, unsubstituted + 24 UDP-N-acetyl-alpha-D-glucosamine(2-) <-> Anteisoheptadecanoyllipoteichoic acid (n=24), linked, N-acetyl-D-glucosamine + 24 H+ + 24 UDP | cytoplasm | 2.7.8.- | LVISKB_RS03105 | -
isotetradecanoyl-lipoteichoic acid synthesis (n=24), linked, unsubstituted | 24 CDPglycerol + Diglucosyl-1,2 diisotetradecanoylglycerol <-> 24 CMP + 24 H+ + Isotetradecanoyllipoteichoic acid (n=24), linked, unsubstituted | cytoplasm | 2.7.8.12 | LVISKB_RS01860 or LVISKB_RS07895 or LVISKB_RS06135 | -
Isotetradecanoyl-lipoteichoic acid synthesis n=24 linked glucose substituted | Isotetradecanoyllipoteichoic acid (n=24), linked, unsubstituted + 24 UDPglucose <-> 24 H+ + Isotetradecanoyllipoteichoic acid (n=24), linked, glucose substituted + 24 UDP | cytoplasm | - | LVISKB_RS07005 or DQN51_RS07295 or LVISKB_RS07010 or LVISKB_RS06985 or LVISKB_RS06990 or WP_011668190.1 or LVISKB_RS07000 | -
Isotetradecanoyl-lipoteichoic acid synthesis n=24 unlinked D-alanine substituted | 24 D-alanine + 24 ATP + Isotetradecanoyllipoteichoic acid (n=24), linked, unsubstituted -> 24 AMP + 24 H2O + Isotetradecanoyllipoteichoic acid (n=24), linked, D-alanine substituted + 24 Diphosphate | cytoplasm | - | LVISKB_RS06270 | -
isotetradecanoyl-lipoteichoic acid synthesis (n=24), linked, N-acetylglucosamine substituted | Isotetradecanoyllipoteichoic acid (n=24), linked, unsubstituted + 24 UDP-N-acetyl-alpha-D-glucosamine(2-) <-> 24 H+ + Isotetradecanoyllipoteichoic acid (n=24), linked, N-acetyl-D-glucosamine + 24 UDP | cytoplasm | 2.7.8.- | LVISKB_RS03105 | -
isopentadecanoyl-lipoteichoic acid synthesis (n=24), linked, unsubstituted | 24 CDPglycerol + Diglucosyl-1,2 diisopentadecanoylglycerol <-> 24 CMP + 24 H+ + Isopentadecanoyllipoteichoic acid (n=24), linked, unsubstituted | cytoplasm | 2.7.8.12 | LVISKB_RS01860 or LVISKB_RS07895 or LVISKB_RS06135 | -
Isopentadecanoyl-lipoteichoic acid synthesis n=24 linked glucose substituted | Isopentadecanoyllipoteichoic acid (n=24), linked, unsubstituted + 24 UDPglucose <-> 24 H+ + Isopentadecanoyllipoteichoic acid (n=24), linked, glucose substituted + 24 UDP | cytoplasm | - | LVISKB_RS07000 or LVISKB_RS06990 or WP_011668190.1 or DQN51_RS07295 or LVISKB_RS06985 or LVISKB_RS07010 or LVISKB_RS07005 | -
Isopentadecanoyl-lipoteichoic acid synthesis n=24 unlinked D-alanine substituted | 24 D-alanine + 24 ATP + Isopentadecanoyllipoteichoic acid (n=24), linked, unsubstituted -> 24 AMP + 24 H2O + Isopentadecanoyllipoteichoic acid (n=24), linked, D-alanine substituted + 24 Diphosphate | cytoplasm | - | LVISKB_RS06270 | -
isopentadecanoyl-lipoteichoic acid synthesis (n=24), linked, N-acetylglucosamine substituted | Isopentadecanoyllipoteichoic acid (n=24), linked, unsubstituted + 24 UDP-N-acetyl-alpha-D-glucosamine(2-) <-> 24 H+ + Isopentadecanoyllipoteichoic acid (n=24), linked, N-acetyl-D-glucosamine + 24 UDP | cytoplasm | 2.7.8.- | LVISKB_RS03105 | -
isohexadecanoyl-lipoteichoic acid synthesis (n=24), linked, unsubstituted | 24 CDPglycerol + Diglucosyl-1,2 diisohexadecanoylglycerol <-> 24 CMP + 24 H+ + Isohexadecanoyllipoteichoic acid (n=24), linked, unsubstituted | cytoplasm | 2.7.8.12 | LVISKB_RS06135 or LVISKB_RS07895 or LVISKB_RS01860 | -
Isohexadecanoyl-lipoteichoic acid synthesis n=24 linked glucose substituted | Isohexadecanoyllipoteichoic acid (n=24), linked, unsubstituted + 24 UDPglucose <-> 24 H+ + Isohexadecanoyllipoteichoic acid (n=24), linked, glucose substituted + 24 UDP | cytoplasm | - | WP_011668190.1 or LVISKB_RS06990 or LVISKB_RS06985 or DQN51_RS07295 or LVISKB_RS07010 or LVISKB_RS07000 or LVISKB_RS07005 | -
Isohexadecanoyl-lipoteichoic acid synthesis n=24 unlinked D-alanine substituted | 24 D-alanine + 24 ATP + Isohexadecanoyllipoteichoic acid (n=24), linked, unsubstituted -> 24 AMP + 24 H2O + Isohexadecanoyllipoteichoic acid (n=24), linked, D-alanine substituted + 24 Diphosphate | cytoplasm | - | LVISKB_RS06270 | -
isohexadecanoyl-lipoteichoic acid synthesis (n=24), linked, N-acetylglucosamine substituted | Isohexadecanoyllipoteichoic acid (n=24), linked, unsubstituted + 24 UDP-N-acetyl-alpha-D-glucosamine(2-) <-> 24 H+ + Isohexadecanoyllipoteichoic acid (n=24), linked, N-acetyl-D-glucosamine + 24 UDP | cytoplasm | 2.7.8.- | LVISKB_RS03105 | -
isoheptadecanoyl-lipoteichoic acid synthesis (n=24), linked, unsubstituted | 24 CDPglycerol + Diglucosyl-1,2 diisoheptadecanoylglycerol <-> 24 CMP + 24 H+ + Isoheptadecanoyllipoteichoic acid (n=24), linked, unsubstituted | cytoplasm | 2.7.8.12 | LVISKB_RS01860 or LVISKB_RS07895 or LVISKB_RS06135 | -
Isoheptadecanoyl-lipoteichoic acid synthesis n=24 linked glucose substituted | Isoheptadecanoyllipoteichoic acid (n=24), linked, unsubstituted + 24 UDPglucose <-> 24 H+ + Isoheptadecanoyllipoteichoic acid (n=24), linked, glucose substituted + 24 UDP | cytoplasm | - | LVISKB_RS07005 or LVISKB_RS07000 or LVISKB_RS06985 or DQN51_RS07295 or LVISKB_RS07010 or WP_011668190.1 or LVISKB_RS06990 | -
Isoheptadecanoyl-lipoteichoic acid synthesis n=24 unlinked D-alanine substituted | 24 D-alanine + 24 ATP + Isoheptadecanoyllipoteichoic acid (n=24), linked, unsubstituted -> 24 AMP + 24 H2O + Isoheptadecanoyllipoteichoic acid (n=24), linked, D-alanine substituted + 24 Diphosphate | cytoplasm | - | LVISKB_RS06270 | -
isoheptadecanoyl-lipoteichoic acid synthesis (n=24), linked, N-acetylglucosamine substituted | Isoheptadecanoyllipoteichoic acid (n=24), linked, unsubstituted + 24 UDP-N-acetyl-alpha-D-glucosamine(2-) <-> 24 H+ + Isoheptadecanoyllipoteichoic acid (n=24), linked, N-acetyl-D-glucosamine + 24 UDP | cytoplasm | 2.7.8.- | LVISKB_RS03105 | -
UDP-N-acetylenolpyruvoylglucosamine reductase | H+ + NADPH + UDP-N-acetyl-3-O-(1-carboxyvinyl)-D-glucosamine -> NADP+ + UDP-N-acetylmuramate | cytoplasm | 1.1.1.158 | WP_011667456.1 or LVISKB_RS03400 | -
UDP-N-acetylmuramoyl-L-alanine synthetase | L-alanine + ATP + UDP-N-acetylmuramate -> ADP + H+ + phosphate + UDP-N-acetylmuramoyl-L-alanine | cytoplasm | 6.3.2.8 | LVISKB_RS04630 | -
UDP-N-acetylmuramoyl-L-alanyl-D-glutamate synthetase | ATP + D-Glutamate + UDP-N-acetylmuramoyl-L-alanine -> ADP + H+ + phosphate + UDP-N-acetylmuramoyl-L-alanyl-D-glutamate | cytoplasm | 6.3.2.9 | WP_041815869.1 or LVISKB_RS06915 | -
UDP-N-acetylmuramoyl-L-alanyl-D-glutamate:L-lysine ligase | ATP + L-lysine + UDP-N-acetylmuramoyl-L-alanyl-D-glutamate <-> ADP + H+ + phosphate + UDP-N-acetylmuramoyl-L-alanyl-alpha-D-glutamyl-L-lysine | cytoplasm | - | WP_015473621.1 or LVISKB_RS04860 | -
UDP-N-acetylmuramoyl-L-alanyl-D-glutamyl-meso-2,6-diaminopimelate synthetase | meso-2,6-Diaminoheptanedioate + ATP + UDP-N-acetylmuramoyl-L-alanyl-D-glutamate -> ADP + H+ + phosphate + UDP-N-acetylmuramoyl-L-alanyl-D-gamma-glutamyl-meso-2,6-diaminopimelate | cytoplasm | 6.3.2.13 | - | -
UDP-N-acetylmuramoyl-L-alanyl-D-glutamyl-meso-2,6-diaminopimeloyl-D-alanyl-D-alanine synthetase | D-Alanyl-D-alanine + ATP + UDP-N-acetylmuramoyl-L-alanyl-D-gamma-glutamyl-meso-2,6-diaminopimelate -> ADP + H+ + phosphate + UDP-N-acetylmuramoyl-L-alanyl-D-glutamyl-meso-2,6-diaminopimeloyl-D-alanyl-D-alanine | cytoplasm | 6.3.2.15 | - | -
Undecaprenyl diphosphate synthase | Farnesyl diphosphate + 8 Isopentenyl diphosphate -> 8 Diphosphate + Undecaprenyl diphosphate | cytoplasm | 2.5.1.31 | LVISKB_RS06380 | -
URFGTT | 2-Octaprenyl-6-methoxy-1,4-benzoquinone + S-Adenosyl-L-methionine -> 2-Octaprenyl-3-methyl-6-methoxy-1,4-benzoquinone + S-Adenosyl-L-homocysteine + H+ | cytoplasm | 2.1.1.- | 1001583.3.1891_13.peg | -